Organism: Mus musculus (translated from human by orthology)
Evidence: text mining, prediction, high-throughput screens or automatic expansion of pathway diagrams; not curated as such by hand

Text-mined or predicted regulation:
1. Transcription factors without a cited paper, each regulates transcription of [this gene product]: Cebpa, Ctcf, E2f1, Egr1, Esr1, Prdm14, Vdr [PAZAR, DoRothEA confidence D]; Znf750 [ReMap, DoRothEA confidence D]

Target: Marco
Identifier: Q60754
Protein name: Macrophage receptor MARCO